S-adenosyl-L-methionine biosynthesis in Halorubrum lipolyticum DSM 21995

Class: Amino-acid biosynthesis. Proteins placed by automatic annotation (unreviewed entries).

Sub-pathway: S-adenosyl-L-methionine from L-methionine
Step 1 of 1: methionine adenosyltransferase (EC 2.5.1.6). Genes: mat (C469_01764, M0P1U9)
  L-methionine + ATP + H2O = S-adenosyl-L-methionine + phosphate + diphosphate [RHEA:21080]
